Organism: Pseudooceanicola sediminis. Proteins placed by automatic annotation (unreviewed entries).

Sub-pathway: heme O from protoheme
Step 1 of 1: heme o synthase (EC 2.5.1.141). Genes: ctaB (DL237_04910, A0A399J6Z4)
  heme b + (2E,6E)-farnesyl diphosphate + H2O = Fe(II)-heme o + diphosphate [RHEA:28070]

Pathway: heme O biosynthesis (porphyrin-containing compound metabolism) in Pseudooceanicola sediminis.
